A KEGG organism pathway
Organism: Kosakonia radicincitans (Prokaryotes > Bacteria > Enterobacteria > Kosakonia)
The steps and any description are KEGG's general ones. This genome's genes are matched to them by orthology.

## Reactions
* Succinate + Quinone => Fumarate + Hydroquinone. Quinone + Succinate <=> Hydroquinone + Fumarate (R02164, EC 1.3.5.1). Catalysed by succinate dehydrogenase flavoprotein subunit: sdhA (A3780_06665); succinate dehydrogenase iron-sulfur subunit: sdhB (A3780_06670); succinate dehydrogenase cytochrome b subunit: sdhC (A3780_06655); succinate dehydrogenase membrane anchor subunit: sdhD (A3780_06660); succinate dehydrogenase flavoprotein subunit: A3780_00755; succinate dehydrogenase iron-sulfur subunit: A3780_00750; succinate dehydrogenase subunit C: A3780_00745; succinate dehydrogenase subunit D: A3780_00740.
* Ubiquinone + NADH + H+ => Ubiquinol + NAD+. Ubiquinone + NADH + H+ + 4 H+ <=> Ubiquinol + NAD+ + 4 H+ (R11945, EC 7.1.1.2). Catalysed by NADH-quinone oxidoreductase subunit A: A3780_15910; NADH-quinone oxidoreductase subunit B: A3780_15905; NADH-quinone oxidoreductase subunit E: A3780_15895; NADH-quinone oxidoreductase subunit F: A3780_15890; NADH-quinone oxidoreductase subunit G: A3780_15885; NADH-quinone oxidoreductase subunit H: A3780_15880; NADH-quinone oxidoreductase subunit I: A3780_15875; NADH-quinone oxidoreductase subunit J: A3780_15870; NADH-quinone oxidoreductase subunit K: A3780_15865; NADH-quinone oxidoreductase subunit L: A3780_15860; NADH-quinone oxidoreductase subunit M: A3780_15855; NADH-quinone oxidoreductase subunit N: A3780_15850; NADH-quinone oxidoreductase subunit C/D: A3780_15900.

## Other genes on the map
* A3780_08875: NADH dehydrogenase [K03885; EC 1.6.5.9]
* A3780_04520: protoheme IX farnesyltransferase [K02257; EC 2.5.1.141]
* A3780_04525: cytochrome o ubiquinol oxidase subunit IV [K02300]
* A3780_04530: cytochrome o ubiquinol oxidase subunit III [K02299]
* A3780_04535: cytochrome o ubiquinol oxidase subunit I [K02298; EC 7.1.1.3]
* A3780_04540: cytochrome ubiquinol oxidase subunit II [K02297; EC 7.1.1.3]
* A3780_06705: cytochrome d terminal oxidase subunit 1 [K00425; EC 7.1.1.7]
* A3780_11555: cytochrome D ubiquinol oxidase subunit I [K00425; EC 7.1.1.7]
* A3780_12890: cytochrome D ubiquinol oxidase subunit I [K00425; EC 7.1.1.7]
* A3780_12905: cytochrome D ubiquinol oxidase subunit I [K00425; EC 7.1.1.7]
* A3780_06710: cytochrome d ubiquinol oxidase subunit 2 [K00426; EC 7.1.1.7]
* A3780_11560: ubiquinol oxidase subunit II [K00426; EC 7.1.1.7]
* A3780_12895: ubiquinol oxidase subunit II [K00426; EC 7.1.1.7]
* A3780_12900: cytochrome D oxidase subunit II [K00426; EC 7.1.1.7]
* A3780_06715: cyd operon protein YbgT [K00424; EC 7.1.1.7]
* A3780_24780: F0F1 ATP synthase subunit alpha [K02111; EC 7.1.2.2, 7.2.2.1]
* A3780_24770: F0F1 ATP synthase subunit beta [K02112; EC 7.1.2.2, 7.2.2.1]
* A3780_24775: F0F1 ATP synthase subunit gamma [K02115]
* A3780_24785: ATP F0F1 synthase subunit delta [K02113]
* atpC (A3780_24765): F0F1 ATP synthase subunit epsilon [K02114]
* A3780_24800: F0F1 ATP synthase subunit A [K02108]
* A3780_24790: F0F1 ATP synthase subunit B [K02109]
* A3780_24795: ATP F0F1 synthase subunit C [K02110]
* A3780_01095: inorganic pyrophosphatase [K01507; EC 3.6.1.1]
* A3780_11195: pyrophosphatase [K01507; EC 3.6.1.1]
* A3780_11590: inorganic pyrophosphatase [K15986; EC 3.6.1.1]
* A3780_17020: RNA degradosome polyphosphate kinase [K00937; EC 2.7.4.1]

Name of this pathway: Oxidative phosphorylation - Kosakonia radicincitans
KEGG pathway krd00190
Class: Metabolism > Energy metabolism

## Modules complete in this genome
* Fumarate reductase, prokaryotes (M00150)
* Cytochrome bd ubiquinol oxidase (M00153)
* NADH:quinone oxidoreductase, prokaryotes (M00144)
* Succinate dehydrogenase, prokaryotes (M00149)
* Cytochrome o ubiquinol oxidase (M00417)
* F-type ATPase, prokaryotes and chloroplasts (M00157)
